Predicted complex CD7-CMTM4-RFT1
Organism: Homo sapiens
Complex Portal accession: CPX-19383

Components:
- CD7 (T-cell antigen CD7, UniProt P09564)
- CMTM4 (CKLF-like MARVEL transmembrane domain-containing protein 4, UniProt Q8IZR5)
- RFT1 (Man(5)GlcNAc(2)-PP-dolichol translocation protein RFT1, UniProt Q96AA3)

hu.MAP: huMAP3_06583.1
Evidence: machine learning method evidence used in automatic assertion (ECO:0008004)